L-phenylalanine degradation in Neodiprion lecontei

Class: Amino-acid degradation. Proteins placed by automatic annotation (unreviewed entries).

Sub-pathway: acetoacetate and fumarate from L-phenylalanine
Step 1 of 6: phenylalanine 4-monooxygenase (EC 1.14.16.1). Genes: LOC107228218 (A0A6J0CEB4)
  (6R)-L-erythro-5,6,7,8-tetrahydrobiopterin + L-phenylalanine + O2 = (4aS,6R)-4a-hydroxy-L-erythro-5,6,7,8-tetrahydrobiopterin + L-tyrosine [RHEA:20273]
Step 2 of 6: tyrosine transaminase (EC 2.6.1.5); aromatic-amino-acid transaminase (EC 2.6.1.57). Genes: LOC107223569 (A0A6J0BXE2)
  L-tyrosine + 2-oxoglutarate = 3-(4-hydroxyphenyl)pyruvate + L-glutamate [RHEA:15093]
Step 5 of 6: maleylacetoacetate isomerase (EC 5.2.1.2); glutathione transferase (EC 2.5.1.18). Genes: LOC107224249 (A0A6J0BZF5)
  4-maleylacetoacetate = 4-fumarylacetoacetate [RHEA:14817]
  RX + glutathione = an S-substituted glutathione + a halide anion + H(+) [RHEA:16437]
Step 6 of 6: fumarylacetoacetase (EC 3.7.1.2). Genes: LOC107221416 (A0A6J0BMG5)
  4-fumarylacetoacetate + H2O = acetoacetate + fumarate + H(+) [RHEA:10244]

Not placed at a step:
Other members. Genes: LOC107227977 (A0A6J0CFJ1)
